N-Glycan biosynthesis - Cinclus cinclus (white-throated dipper)
KEGG pathway ccic00510
Organism: Cinclus cinclus (white-throated dipper) (Eukaryotes > Animals > Birds > Passeriformes)
The steps and any description are KEGG's general ones. This genome's genes are matched to them by orthology.
Only part of this genome's gene assignments is listed here.
Class: Metabolism > Glycan biosynthesis and metabolism

[N-glycan precursor biosynthesis (module M00055, complete in this genome)]
(1) Dolichyl phosphate => N-Acetyl-D-glucosaminyldiphosphodolichol. UDP-N-acetyl-alpha-D-glucosamine + Dolichyl phosphate <=> UMP + N-Acetyl-D-glucosaminyldiphosphodolichol (R05969, EC 2.7.8.15). Catalysed by UDP-N-acetylglucosamine--dolichyl-phosphate N-acetylglucosaminephosphotransferase: 134053543, 134057554.
(2) N-Acetyl-D-glucosaminyldiphosphodolichol => N,N'-Chitobiosyldiphosphodolichol. UDP-N-acetyl-D-glucosamine + N-Acetyl-D-glucosaminyldiphosphodolichol <=> UDP + N,N'-Chitobiosyldiphosphodolichol (R05970, EC 2.4.1.141). Catalysed by beta-1,4-N-acetylglucosaminyltransferase: 134050011, 134050012; beta-1,4-N-acetylglucosaminyltransferase: ALG14 (134046810).
(3) N,N'-Chitobiosyldiphosphodolichol => (GlcNAc)2 (Man)1 (PP-Dol)1. GDP-D-mannose + N,N'-Chitobiosyldiphosphodolichol <=> GDP + G00003 (R05972, EC 2.4.1.142). Catalysed by beta-1,4-mannosyltransferase: ALG1 (134050410).
(4) (GlcNAc)2 (Man)1 (PP-Dol)1 => (GlcNAc)2 (Man)2 (PP-Dol)1. GDP-D-mannose + G00003 <=> GDP + G00004 (R05973, EC 2.4.1.132). Catalysed by alpha-1,3/alpha-1,6-mannosyltransferase: ALG2 (134048641).
(5) (GlcNAc)2 (Man)2 (PP-Dol)1 => (GlcNAc)2 (Man)3 (PP-Dol)1. GDP-D-mannose + G00004 <=> GDP + G00005 (R06238, EC 2.4.1.257). Catalysed by alpha-1,3/alpha-1,6-mannosyltransferase: ALG2.
(6) (GlcNAc)2 (Man)3 (PP-Dol)1 => (GlcNAc)2 (Man)4 (PP-Dol)1. G00005 + GDP-D-mannose <=> G10526 + GDP (R06127, EC 2.4.1.131). Catalysed by alpha-1,2-mannosyltransferase: ALG11 (134041231).
(7) (GlcNAc)2 (Man)4 (PP-Dol)1 => (GlcNAc)2 (Man)5 (PP-Dol)1. G10526 + GDP-D-mannose <=> G00006 + GDP (R06128, EC 2.4.1.131). Catalysed by alpha-1,2-mannosyltransferase: ALG11.
(8) (GlcNAc)2 (Man)5 (PP-Dol)1 => (GlcNAc)2 (Man)6 (PP-Dol)1. Dolichyl phosphate D-mannose + G00006 <=> Dolichyl phosphate + G10595 (R06258, EC 2.4.1.258). Catalysed by alpha-1,3-mannosyltransferase: ALG3 (134047849).
(9) (GlcNAc)2 (Man)6 (PP-Dol)1 => (GlcNAc)2 (Man)7 (PP-Dol)1. Dolichyl phosphate D-mannose + G10595 <=> Dolichyl phosphate + G10596 (R06259, EC 2.4.1.259). Catalysed by alpha-1,2-mannosyltransferase: ALG9 (134053613).
(10) (GlcNAc)2 (Man)7 (PP-Dol)1 => (GlcNAc)2 (Man)8 (PP-Dol)1. Dolichyl phosphate D-mannose + G10596 <=> Dolichyl phosphate + G10597 (R06260, EC 2.4.1.260). Catalysed by alpha-1,6-mannosyltransferase: ALG12 (134043878).
(11) (GlcNAc)2 (Man)8 (PP-Dol)1 => (GlcNAc)2 (Man)9 (PP-Dol)1. Dolichyl phosphate D-mannose + G10597 <=> Dolichyl phosphate + G00007 (R06261, EC 2.4.1.261). Catalysed by alpha-1,2-mannosyltransferase: ALG9.
(12) From the substrate of step 1: Dolichyl phosphate => Dolichyl beta-D-glucosyl phosphate. UDP-glucose + Dolichyl phosphate <=> UDP + Dolichyl beta-D-glucosyl phosphate (R01005, EC 2.4.1.117). Catalysed by dolichyl-phosphate beta-glucosyltransferase: ALG5 (134057724).
(13) Dolichyl beta-D-glucosyl phosphate + (GlcNAc)2 (Man)9 (PP-Dol)1 => (Glc)1 (GlcNAc)2 (Man)9 (PP-Dol)1. Dolichyl D-glucosyl phosphate + G00007 <=> Dolichyl phosphate + G10598 (R06262, EC 2.4.1.267). Catalysed by alpha-1,3-glucosyltransferase: ALG6 (134046631).
(14) (Glc)1 (GlcNAc)2 (Man)9 (PP-Dol)1 => (Glc)2 (GlcNAc)2 (Man)9 (PP-Dol)1. Dolichyl D-glucosyl phosphate + G10598 <=> Dolichyl phosphate + G10599 (R06263, EC 2.4.1.265). Catalysed by alpha-1,3-glucosyltransferase: ALG8 (134057048).
(15) (Glc)2 (GlcNAc)2 (Man)9 (PP-Dol)1 => (Glc)3 (GlcNAc)2 (Man)9 (PP-Dol)1. Dolichyl D-glucosyl phosphate + G10599 <=> Dolichyl phosphate + G00008 (R06264, EC 2.4.1.256). Catalysed by alpha-1,2-glucosyltransferase: ALG10 (134042873).

[N-glycan biosynthesis, complex type (module M00075, complete in this genome)]
(1) (GlcNAc)3 (Man)5 (Asn)1 => (GlcNAc)3 (Man)3 (Asn)1. G00013 + 2 H2O <=> G00014 + 2 alpha-D-Mannose (R05984, EC 3.2.1.114). Catalysed by alpha-mannosidase II: MAN2A2 (134048988), MAN2A1 (134056206).
(2) (GlcNAc)3 (Man)3 (Asn)1 => (GlcNAc)4 (Man)3 (Asn)1. UDP-N-acetyl-D-glucosamine + G00014 <=> UDP + G00015 (R05985, EC 2.4.1.143). Catalysed by alpha-1,6-mannosyl-glycoprotein beta-1,2-N-acetylglucosaminyltransferase: MGAT2 (134045337).
(3) (GlcNAc)4 (Man)3 (Asn)1 => (GlcNAc)5 (Man)3 (Asn)1. UDP-N-acetyl-D-glucosamine + G00015 <=> UDP + G00019 (R05986, EC 2.4.1.144). Catalysed by beta-1,4-mannosyl-glycoprotein beta-1,4-N-acetylglucosaminyltransferase: MGAT3 (134043218).
(4) From the product of step 2: (GlcNAc)4 (Man)3 (Asn)1 => (GlcNAc)5 (Man)3 (Asn)1. UDP-N-acetyl-D-glucosamine + G00015 <=> UDP + G00020 (R05987, EC 2.4.1.145). Catalysed by alpha-1,3-mannosylglycoprotein beta-1,4-N-acetylglucosaminyltransferase A/B: MGAT4A (134041313), MGAT4D (134044083), MGAT4B (134049540).
(5) (GlcNAc)5 (Man)3 (Asn)1 => (GlcNAc)6 (Man)3 (Asn)1. UDP-N-acetyl-D-glucosamine + G00020 <=> UDP + G00021 (R05991, EC 2.4.1.155). Catalysed by alpha-1,3(6)-mannosylglycoprotein beta-1,6-N-acetyl-glucosaminyltransferase: MGAT5 (134047174); mannosyl alpha-1,6-glycoprotein beta-1,6-N-acetyl-glucosaminyltransferase, isozyme B: MGAT5B (134051993).
(6) (GlcNAc)6 (Man)3 (Asn)1 => (GlcNAc)7 (Man)3 (Asn)1. UDP-N-acetyl-D-glucosamine + G00021 <=> UDP + G00022 (R05992, EC 2.4.1.201). Catalysed by alpha-1,3-mannosylglycoprotein beta-1,4-N-acetylglucosaminyltransferase C: MGAT4C (134043139), 134054196.
(7) From the product of step 2: (GlcNAc)4 (Man)3 (Asn)1 => Core fucose. GDP-L-fucose + G00015 <=> GDP + Core fucose (R05988, EC 2.4.1.68). Catalysed by glycoprotein 6-alpha-L-fucosyltransferase: FUT8 (134045104).
(8) Core fucose => (Gal)2 (GlcNAc)4 (LFuc)1 (Man)3 (Asn)1. 2 UDP-D-galactose + Core fucose <=> 2 UDP + G00017 (R05989, EC 2.4.1.38). Catalysed by beta-1,4-galactosyltransferase 1: B4GALT1 (134056354); beta-1,4-galactosyltransferase 2: B4GALT2 (134046839); beta-1,4-galactosyltransferase 3: B4GALT3 (134055175), 134056162.
(9) (Gal)2 (GlcNAc)4 (LFuc)1 (Man)3 (Asn)1 => DS 3. 2 CMP-N-acetylneuraminate + G00017 <=> 2 CMP + DS 3 (R05990, EC 2.4.3.1). Catalysed by beta-galactoside alpha-2,6-sialyltransferase (sialyltransferase 1): ST6GAL1 (134047765).

[N-glycan precursor trimming (module M00073, complete in this genome)]
(1) (Glc)3 (GlcNAc)2 (Man)9 (Asn)1 => (Glc)2 (GlcNAc)2 (Man)9 (Asn)1. H2O + G00009 <=> beta-D-Glucose + G00171 (R05979, EC 3.2.1.106). Catalysed by mannosyl-oligosaccharide glucosidase: MOGS (134044162).
(2) (Glc)2 (GlcNAc)2 (Man)9 (Asn)1 => (Glc)1 (GlcNAc)2 (Man)9 (Asn)1. H2O + G00171 <=> D-Glucose + G00010 (R05980, EC 3.2.1.207). Catalysed by mannosyl-oligosaccharide alpha-1,3-glucosidase: GANAB (134055524).
(3) (Glc)1 (GlcNAc)2 (Man)9 (Asn)1 => (GlcNAc)2 (Man)9 (Asn)1. H2O + G00010 <=> D-Glucose + G00011 (R05981, EC 3.2.1.207). Catalysed by mannosyl-oligosaccharide alpha-1,3-glucosidase: GANAB.
(4) (GlcNAc)2 (Man)9 (Asn)1 => (GlcNAc)2 (Man)8 (Asn)1. H2O + G00011 <=> D-Mannose + G10694 (R06722, EC 3.2.1.209). Catalysed by endoplasmic reticulum Man9GlcNAc2 1,2-alpha-mannosidase: MAN1B1 (134051656).
(5) (GlcNAc)2 (Man)8 (Asn)1 => (GlcNAc)2 (Man)5 (Asn)1. G10694 + 3 H2O <=> G00012 + 3 D-Mannose (R12479, EC 3.2.1.113). Catalysed by mannosyl-oligosaccharide alpha-1,2-mannosidase: MAN1A1 (134041790), MAN1C1 (134053930), MAN1A2 (134058281).

[Further reactions]
- (Glc)3 (GlcNAc)2 (Man)9 (PP-Dol)1 + Protein asparagine => Dolichyl diphosphate + (Glc)3 (GlcNAc)2 (Man)9 (Asn)1. Protein asparagine + G00008 <=> Dolichyl diphosphate + G00009 (R05976, EC 2.4.99.18). Catalysed by dolichyl-diphosphooligosaccharide---protein glycosyltransferase subunit 4: OST4 (134042352); dolichyl-diphosphooligosaccharide---protein glycosyltransferase: STT3B (134046215), STT3A (134053516); dolichyl-diphosphooligosaccharide---protein glycosyltransferase subunit 1 (ribophorin I): RPN1 (134048579); dolichyl-diphosphooligosaccharide---protein glycosyltransferase subunit 2 (ribophorin II): RPN2 (134051368); dolichyl-diphosphooligosaccharide---protein glycosyltransferase subunit DAD1/OST2: DAD1 (134053129); dolichyl-diphosphooligosaccharide---protein glycosyltransferase subunit DDOST/WBP1: DDOST (134052808); dolichyl-diphosphooligosaccharide---protein glycosyltransferase subunit MAGT1/TUSC3: TUSC3 (134044345), MAGT1 (134049976); oligosaccharyltransferase complex subunit OSTC: OSTC (134044531); dolichyl-diphosphooligosaccharide--protein glycosyltransferase subunit KCP2: KRTCAP2 (134055290).
- Dolichol => Dolichyl phosphate. CTP + Dolichol <=> CDP + Dolichyl phosphate (R01018, EC 2.7.1.108). Catalysed by dolichol kinase: DOLK (134051710).
- GDP-mannose + Dolichyl phosphate => Dolichyl phosphate D-mannose. GDP-mannose + Dolichyl phosphate <=> GDP + Dolichyl phosphate D-mannose (R01009, EC 2.4.1.83). Catalysed by dolichol-phosphate mannosyltransferase: DPM1 (134051410); dolichol phosphate-mannose biosynthesis regulatory protein: DPM2 (134051634); dolichol-phosphate mannosyltransferase subunit 3: DPM3 (134055347).
- (GlcNAc)2 (Man)5 (Asn)1 => (GlcNAc)3 (Man)5 (Asn)1. UDP-N-acetyl-D-glucosamine + G00012 <=> UDP + G00013 (R05983, EC 2.4.1.101). Catalysed by alpha-1,3-mannosyl-glycoprotein beta-1,2-N-acetylglucosaminyltransferase: MGAT1 (134055822).
- Dolichyl diphosphate => Dolichyl phosphate. Dolichyl diphosphate + H2O <=> Dolichyl phosphate + Orthophosphate (R01004, EC 3.6.1.43). Catalysed by dolichyldiphosphatase: DOLPP1 (134051853).
- Polyprenol => Dolichol. Dolichol + NADP+ <=> Polyprenol + NADPH + H+ (R12299, EC 1.3.1.94). Catalysed by 3-oxo-5-alpha-steroid 4-dehydrogenase 3 / polyprenol reductase: SRD5A3 (134043956).
- Polyprenol => ditrans,polycis-Polyprenal. Polyprenol + NAD+ <=> ditrans,polycis-Polyprenal + NADH + H+ (R13402, EC 1.1.1.441). Catalysed by polyprenol dehydrogenase [NAD(P)H]: DHRSX (134057903).
- ditrans,polycis-Polyprenal => Dolichal. Dolichal + NADP+ <=> ditrans,polycis-Polyprenal + NADPH + H+ (R13444, EC 1.3.1.94). Catalysed by 3-oxo-5-alpha-steroid 4-dehydrogenase 3 / polyprenol reductase: SRD5A3.
- Dolichal => Dolichol. Dolichol + NADP+ <=> Dolichal + NADPH + H+ (R13403, EC 1.1.1.441). Catalysed by polyprenol dehydrogenase [NAD(P)H]: DHRSX.

[Interactions and regulation (reference wiring, genes placed by orthology)]
- MAN1B1 is linked to MAN1A1/MAN1C1/MAN1A2 (relation type not given).
- MAN1A1/MAN1C1/MAN1A2 is linked to MGAT1 (relation type not given).

[Other genes on the map]
- ST6GAL2 (134058007): (RefSeq) beta-galactoside alpha-2,6-sialyltransferase 2 [K00779; EC 2.4.3.1]

[Modules complete in this genome]
- N-glycan precursor biosynthesis (M00055)
- N-glycosylation by oligosaccharyltransferase (M00072)
- N-glycan precursor trimming (M00073)
- N-glycan biosynthesis, complex type (M00075)
